Galactose metabolism in Nannocystis exedens

Class: Carbohydrate metabolism. Proteins placed by automatic annotation (unreviewed entries).

Member: UDP-glucose--hexose-1-phosphate uridylyltransferase (EC 2.7.7.12). Genes: SAMN02745121_07689 (A0A1I2H4X6)
  alpha-D-galactose 1-phosphate + UDP-alpha-D-glucose = alpha-D-glucose 1-phosphate + UDP-alpha-D-galactose [RHEA:13989]
Member: UDP-glucose 4-epimerase (EC 5.1.3.2). Genes: SAMN02745121_07695 (A0A1I2H554)
  UDP-alpha-D-glucose = UDP-alpha-D-galactose [RHEA:22168]
